# Ager
Organism: Rattus norvegicus (translated from human by orthology)
Evidence: text mining, prediction, high-throughput screens or automatic expansion of pathway diagrams; not curated as such by hand
Identifier: Q63495
Protein name: Advanced glycation end product-specific receptor

Text-mined or predicted regulation:
Phosphorylation at Ser389 by Hmgb1-ps34 [Sparser]; Hmgb1 [Sparser]; LOC108349532 [Sparser]; LOC134483981 [Sparser]